A KEGG organism pathway
Organism: Thermococcus barossii (Prokaryotes > Archaea > Methanobacteriota > Thermococcus)
Projected from a reference pathway through KEGG orthologs, so not all of it need apply to this organism.

## Reactions
Acetyl-CoA <=> Acetoacetyl-CoA. 2 Acetyl-CoA <=> CoA + Acetoacetyl-CoA (R00238, EC 2.3.1.9). Catalysed by acetyl-CoA C-acetyltransferase: A3L01_07240.
Acetoacetyl-CoA + Acetyl-CoA => (S)-3-Hydroxy-3-methylglutaryl-CoA. (S)-3-Hydroxy-3-methylglutaryl-CoA + CoA <=> Acetyl-CoA + H2O + Acetoacetyl-CoA (R01978, EC 2.3.3.10). Catalysed by hydroxymethylglutaryl-CoA synthase: A3L01_07245.
4-Aminobutanoate <=> Succinate semialdehyde. 4-Aminobutanoate + 2-Oxoglutarate <=> Succinate semialdehyde + L-Glutamate (R01648, EC 2.6.1.19). Catalysed by 4-aminobutyrate aminotransferase: A3L01_03130, A3L01_08850, A3L01_09670.
Pyruvate => (S)-2-Acetolactate. (S)-2-Acetolactate + CO2 <=> 2 Pyruvate (R00226, EC 2.2.1.6). Catalysed by acetolactate synthase I/III small subunit: A3L01_07120.
Pyruvate => Acetyl-CoA. 2 Reduced ferredoxin + Acetyl-CoA + CO2 + 2 H+ <=> 2 Oxidized ferredoxin + Pyruvate + CoA (R01196, EC 1.2.7.1, 1.2.7.11). Catalysed by pyruvate ferredoxin oxidoreductase alpha subunit: porA (A3L01_08205); pyruvate ferredoxin oxidoreductase beta subunit: A3L01_08210; pyruvate ferredoxin oxidoreductase delta subunit: porD (A3L01_08200); 2-oxoglutarate/2-oxoacid ferredoxin oxidoreductase subunit alpha: A3L01_03645, A3L01_03660; 2-oxoglutarate/2-oxoacid ferredoxin oxidoreductase subunit beta: A3L01_03640, A3L01_03655; 2-oxoisovalerate/pyruvate ferredoxin oxidoreductase gamma subunit: A3L01_08180.
Maleic acid <=> Fumarate (R01087, EC 5.2.1.1). Catalysed by maleate isomerase: A3L01_05870.
Glutaconyl-1-CoA => Crotonoyl-CoA. Glutaconyl-1-CoA <=> Crotonoyl-CoA + CO2 (R03028, EC 1.3.8.6, 7.2.4.5). Catalysed by carboxybiotin decarboxylase: A3L01_00845; glutaconyl-CoA/methylmalonyl-CoA decarboxylase subunit gamma: A3L01_00850; glutaconyl-CoA/methylmalonyl-CoA decarboxylase subunit delta: A3L01_00855.

## Compounds on the reference map, across all species
Pyruvate; Acetyl-CoA; L-Glutamate; 2-Oxoglutarate; Succinate; Succinyl-CoA; Fumarate; Methanol; Butanoyl-CoA; Acetoacetate; Acetone; Succinate semialdehyde; Butanoic acid; Acetoacetyl-CoA; 4-Aminobutanoate; (S)-3-Hydroxy-3-methylglutaryl-CoA; (R)-Malate; Diacetyl; (R)-Acetoin; Crotonoyl-CoA; 4-Hydroxybutanoic acid; (R)-3-Hydroxybutanoate; (S)-3-Hydroxybutanoyl-CoA; Maleic acid; Butanal; (S)-Acetoin; Propan-2-ol; Vinylacetyl-CoA; Glutaconyl-1-CoA; Butanoylphosphate; 2-Hydroxyglutarate; (R,R)-Butane-2,3-diol; (S,S)-Butane-2,3-diol; 2-Hydroxyglutaryl-CoA; (R)-3-Hydroxybutanoyl-CoA; (R)-3-((R)-3-Hydroxybutanoyloxy)butanoate; (S)-2-Acetolactate; 1-Butanol; Poly-beta-hydroxybutyrate; 3-Butynoate; 3-Butyn-1-al; 3-Butyn-1-ol; 4-Hydroxybutyryl-CoA; Methyl acetate; meso-2,3-Butanediol; Propane; Butane

This pathway is Butanoate metabolism - Thermococcus barossii.
KEGG pathway tbs00650
Class: Metabolism > Carbohydrate metabolism

## Related pathways
Glycolysis / Gluconeogenesis; Citrate cycle (TCA cycle); Alanine, aspartate and glutamate metabolism; Arginine and proline metabolism; Pyruvate metabolism; Vitamin B6 metabolism
